Pathway: Mycolic acid biosynthesis - Corynebacterium pseudodiphtheriticum
KEGG pathway cpsp00074
Organism: Corynebacterium pseudodiphtheriticum (Prokaryotes > Bacteria > Actinomycetota > Corynebacterium)
Derived from the reference map by orthology, which does not show that the pathway is active here.
Only part of this genome's gene assignments is listed here.
Class: Metabolism > Lipid metabolism

[Mycolic acid biosynthesis, meromycolic acid + alpha-carboxyacyl-CoA + trehalose => TMM => TDM/mAGP/GMM (module M00887, complete in this genome)]
Step 1: Very-long-chain acyl-CoA => Very-long-chain alpha-carboxyacyl-CoA. ATP + Very-long-chain acyl-CoA + HCO3- <=> ADP + Orthophosphate + Very-long-chain alpha-carboxyacyl-CoA (R13256, EC 6.4.1.-). Catalysed by acetyl-CoA/propionyl-CoA/long-chain acyl-CoA carboxylase, biotin carboxylase, biotin carboxyl carrier protein: L9H27_08040; propionyl-CoA/long-chain acyl-CoA carboxylase carboxyl transferase subunit: L9H27_08000, L9H27_08010.
Step 2: New starting compound: Meromycolic acid => Meromycoloyl-[acp Pks13]. Reaction R13274.
Step 3: Meromycoloyl-[acp Pks13] + Very-long-chain alpha-carboxyacyl-CoA + alpha,alpha-Trehalose => Trehalose mycolic-beta-ketoester. Meromycoloyl-[acp] + Very-long-chain alpha-carboxyacyl-CoA + alpha,alpha-Trehalose <=> Trehalose mycolic-beta-ketoester + CoA + CO2 + Acyl-carrier protein (R13275). Catalysed by polyketide synthase 13: L9H27_09695.
Step 4: Trehalose mycolic-beta-ketoester => Trehalose monomycolate. Reaction R13276.
Step 5: Trehalose monomycolate => Trehalose dimycolate. 2 Trehalose monomycolate <=> alpha,alpha-Trehalose + Trehalose dimycolate (R13277, EC 2.3.1.122). Catalysed by diacylglycerol O-acyltransferase / trehalose O-mycolyltransferase / mycolyltransferase Ag85: L9H27_09720.
Step 6: From the product of step 4: Trehalose monomycolate => mAGP. Trehalose monomycolate + AGP <=> alpha,alpha-Trehalose + mAGP (R13278, EC 2.3.1.-). Catalysed by diacylglycerol O-acyltransferase / trehalose O-mycolyltransferase / mycolyltransferase Ag85: L9H27_09720.
Step 7: From the product of step 4: Trehalose monomycolate + D-Glucose => Glucose monomycolate. Trehalose monomycolate + D-Glucose <=> alpha,alpha-Trehalose + Glucose monomycolate (R13280, EC 2.3.1.-). Catalysed by diacylglycerol O-acyltransferase / trehalose O-mycolyltransferase / mycolyltransferase Ag85: L9H27_09720.

[Further reactions]
Acetyl-CoA => Malonyl-CoA. ATP + Acetyl-CoA + HCO3- <=> ADP + Orthophosphate + Malonyl-CoA (R00742, EC 6.4.1.2). Catalysed by acetyl-CoA/propionyl-CoA/long-chain acyl-CoA carboxylase, biotin carboxylase, biotin carboxyl carrier protein: L9H27_08040.
Apo-[acyl-carrier protein] => Acyl-carrier protein. CoA + Apo-[acyl-carrier protein] <=> Adenosine 3',5'-bisphosphate + Acyl-carrier protein (R01625, EC 2.7.8.7). Catalysed by holo-[acyl-carrier protein] synthase: L9H27_02370; enterobactin synthetase component D / holo-[acyl-carrier protein] synthase: L9H27_06310.

[Modules complete in this genome]
Mycolic acid biosynthesis, meromycolic acid + alpha-carboxyacyl-CoA + trehalose => TMM => TDM/mAGP/GMM (M00887)
